A KEGG organism pathway
Organism: Bacillus mojavensis (Prokaryotes > Bacteria > Bacilli > Bacillus)
The steps and any description are KEGG's general ones. This genome's genes are matched to them by orthology.

## Reactions
- L-Selenocysteine => L-Alanine + Hydrogen selenide. L-Selenocysteine + Reduced acceptor <=> Hydrogen selenide + L-Alanine + Acceptor (R03599, EC 4.4.1.16). Catalysed by cysteine desulfurase / selenocysteine lyase: sufS (HC660_31500).
- Selenate => Adenylyl selenate. ATP + Selenate <=> Diphosphate + Adenylyl selenate (R04929, EC 2.7.7.4). Catalysed by sulfate adenylyltransferase: yitA (HC660_11470), sat (HC660_16240).
- L-Selenocysteine => L-Selenocystathionine. O-Phosphorylhomoserine + L-Selenocysteine <=> L-Selenocystathionine + Orthophosphate (R04944, EC 2.5.1.48). Catalysed by cystathionine gamma-synthase: metI (HC660_12460).
- L-Selenocystathionine => Selenohomocysteine. L-Selenocystathionine + H2O <=> Selenohomocysteine + Ammonia + Pyruvate (R04941, EC 4.4.1.13). Catalysed by cysteine-S-conjugate beta-lyase: metC (HC660_12470); cysteine-S-conjugate beta-lyase: patB (HC660_30300).
- Selenohomocysteine => L-Selenomethionine. Selenohomocysteine + 5-Methyltetrahydropteroyltri-L-glutamate <=> L-Selenomethionine + Tetrahydropteroyltri-L-glutamate (R09365, EC 2.1.1.13, 2.1.1.14). Catalysed by 5-methyltetrahydropteroyltriglutamate--homocysteine methyltransferase: metE (HC660_13870), yxjH (HC660_38070), yxjG (HC660_38080); methionine synthase / methylenetetrahydrofolate reductase (NADH): samT (HC660_11560).
- L-Selenomethionine => Selenomethionyl-tRNA(Met). ATP + L-Selenomethionine + tRNA(Met) <=> AMP + Diphosphate + Selenomethionyl-tRNA(Met) (R04773, EC 6.1.1.10). Catalysed by methionyl-tRNA synthetase: metS (HC660_00490).
- L-Selenocysteine => L-Selenocystathionine. O-Succinyl-L-homoserine + L-Selenocysteine <=> L-Selenocystathionine + Succinate (R04946, EC 2.5.1.48). Catalysed by cystathionine gamma-synthase: metI.
- Selenite => Hydrogen selenide. Hydrogen selenide + 3 NADP+ + 3 H2O <=> Selenite + 3 NADPH + 5 H+ (R03596, EC 1.8.1.9). Catalysed by thioredoxin reductase (NADPH): ypdA (HC660_21760), trxB (HC660_33640).
- Methylselenic acid => Methaneselenol. 2 NADPH + 2 H+ + Methylselenic acid <=> 2 NADP+ + 2 H2O + Methaneselenol (R09372, EC 1.8.1.9). Catalysed by thioredoxin reductase (NADPH): ypdA, trxB.

This pathway is Selenocompound metabolism - Bacillus mojavensis.
KEGG pathway bmoj00450
Class: Metabolism > Metabolism of other amino acids
